Organism: Lupinus albus
Source: MapMan bin assignment (PLAZA 5.0)

Genes assigned to this bin (1):
- Lalb_Chr12g0198261

MapMan bin: Protein modification > acetylation > NatC N-terminal acetylase complex > auxiliary component NAA35
Identifier: 18.2.3.2
Parent bin: Protein modification > acetylation > NatC N-terminal acetylase complex
